Peptidoglycan biosynthesis in Neosynechococcus sphagnicola sy1

Class: Cell wall biogenesis. Proteins placed by automatic annotation (unreviewed entries).

Member: D-alanine--D-alanine ligase (EC 6.3.2.4). Genes: ddl (DO97_12240, A0A098THS6)
  2 D-alanine + ATP = D-alanyl-D-alanine + ADP + phosphate + H(+) [RHEA:11224]
Member: glutamate racemase (EC 5.1.1.3). Genes: murI (DO97_05115, A0A098TKC3)
  L-glutamate = D-glutamate [RHEA:12813]
Member: UDP-N-acetylmuramoyl-L-alanine--D-glutamate ligase (EC 6.3.2.9). Genes: murD (DO97_11990, A0A098TJX8)
  UDP-N-acetyl-alpha-D-muramoyl-L-alanine + D-glutamate + ATP = UDP-N-acetyl-alpha-D-muramoyl-L-alanyl-D-glutamate + ADP + phosphate + H(+) [RHEA:16429]
Member: peptidoglycan glycosyltransferase (EC 2.4.99.28). Genes: rodA (DO97_06505, A0A098TLC6)
  [GlcNAc-(1->4)-Mur2Ac(oyl-L-Ala-gamma-D-Glu-L-Lys-D-Ala-D-Ala)](n)-di-trans,octa-cis-undecaprenyl diphosphate + beta-D-GlcNAc-(1->4)-Mur2Ac(oyl-L-Ala-gamma-D-Glu-L-Lys-D-Ala-D-Ala)-di-trans,octa-cis-undecaprenyl diphosphate = [GlcNAc-(1->4)-Mur2Ac(oyl-L-Ala-gamma-D-Glu-L-Lys-D-Ala-D-Ala)](n+1)-di-trans,octa-cis-undecaprenyl diphosphate + di-trans,octa-cis-undecaprenyl diphosphate + H(+) [RHEA:23708]
Member: undecaprenyldiphospho-muramoylpentapeptide beta-N-acetylglucosaminyltransferase (EC 2.4.1.227). Genes: murG (DO97_04185, A0A098TPZ9)
  di-trans,octa-cis-undecaprenyl diphospho-N-acetyl-alpha-D-muramoyl-L-alanyl-D-glutamyl-meso-2,6-diaminopimeloyl-D-alanyl-D-alanine + UDP-N-acetyl-alpha-D-glucosamine = di-trans,octa-cis-undecaprenyl diphospho-[N-acetyl-alpha-D-glucosaminyl-(1->4)]-N-acetyl-alpha-D-muramoyl-L-alanyl-D-glutamyl-meso-2,6-diaminopimeloyl-D-alanyl-D-alanine + UDP + H(+) [RHEA:31227]
Other members. Genes: murJ (DO97_14970, A0A098TIN1), DO97_10045 (A0A098TN55)
